Organism: Sinorhizobium mexicanum. Proteins placed by automatic annotation (unreviewed entries).

Sub-pathway: alpha-ribazole from 5,6-dimethylbenzimidazole
Step 1 of 2: nicotinate-nucleotide--dimethylbenzimidazole phosphoribosyltransferase (EC 2.4.2.21). Genes: cobT (FKV68_10815, A0A859QTH4)
  5,6-dimethylbenzimidazole + nicotinate beta-D-ribonucleotide = alpha-ribazole 5'-phosphate + nicotinate + H(+) [RHEA:11196]

Pathway: alpha-ribazole biosynthesis (nucleoside biosynthesis) in Sinorhizobium mexicanum.
